Organism: Panicum hallii
Source: MapMan bin assignment (PLAZA 5.0)

Genes assigned to this bin (1):
- Pahal.2G030200

MapMan bin: RNA processing > organelle machinery > plastidial mRNA stabilisation > ribonucleoprotein (CP33a)
Identifier: 16.11.2.3
Parent bin: RNA processing > organelle machinery > plastidial mRNA stabilisation
